A KEGG organism pathway
Organism: Geotalea daltonii (Prokaryotes > Bacteria > Thermodesulfobacteriota > Geotalea)
Genes are placed on KEGG's reference pathway by orthology. The organism may not use every step.

Reaction sequence 1 (genes listed for only part of it):
Step 1: GTP => Formamidopyrimidine nucleoside triphosphate. GTP + H2O <=> Formamidopyrimidine nucleoside triphosphate (R00428, EC 3.5.4.16). Catalysed by GTP cyclohydrolase IB: folE (Geob_0701).
Step 2: Formamidopyrimidine nucleoside triphosphate => 2,5-Diaminopyrimidine nucleoside triphosphate. Formamidopyrimidine nucleoside triphosphate + H2O <=> 2,5-Diaminopyrimidine nucleoside triphosphate + Formate (R05046, EC 3.5.4.16). Catalysed by GTP cyclohydrolase IB: folE.
Step 3: 2,5-Diaminopyrimidine nucleoside triphosphate <=> 2,5-Diamino-6-(5'-triphosphoryl-3',4'-trihydroxy-2'-oxopentyl)-amino-4-oxopyrimidine (R05048, EC 3.5.4.16). Catalysed by GTP cyclohydrolase IB: folE.
Step 4: 2,5-Diamino-6-(5'-triphosphoryl-3',4'-trihydroxy-2'-oxopentyl)-amino-4-oxopyrimidine => 7,8-Dihydroneopterin 3'-triphosphate. 7,8-Dihydroneopterin 3'-triphosphate + H2O <=> 2,5-Diamino-6-(5'-triphosphoryl-3',4'-trihydroxy-2'-oxopentyl)-amino-4-oxopyrimidine (R04639, EC 3.5.4.16). Catalysed by GTP cyclohydrolase IB: folE.
Step 5: 7,8-Dihydroneopterin 3'-triphosphate => Dihydroneopterin phosphate. Reaction R04638. No gene is listed for this step.
Step 6: Dihydroneopterin phosphate => 7,8-Dihydroneopterin. Reaction R04621. No gene is listed for this step.
- Alternative to steps 5-6: 7,8-Dihydroneopterin 3'-triphosphate => 7,8-Dihydroneopterin. 7,8-Dihydroneopterin 3'-triphosphate + 3 H2O <=> 7,8-Dihydroneopterin + 3 Orthophosphate (R04620, EC 3.1.3.1). Catalysed by alkaline phosphatase: Geob_1206.
Step 7: 7,8-Dihydroneopterin => 6-(Hydroxymethyl)-7,8-dihydropterin. Reaction R03504. No gene is listed for this step.
Step 8: 6-(Hydroxymethyl)-7,8-dihydropterin => 6-Hydroxymethyl-7,8-dihydropterin diphosphate. ATP + 6-(Hydroxymethyl)-7,8-dihydropterin <=> AMP + 6-Hydroxymethyl-7,8-dihydropterin diphosphate (R03503, EC 2.7.6.3). Catalysed by 2-amino-4-hydroxy-6-hydroxymethyldihydropteridine diphosphokinase: folK (Geob_0909).
Step 9: From the product of step 7: 6-(Hydroxymethyl)-7,8-dihydropterin => Dihydropteroate. 6-(Hydroxymethyl)-7,8-dihydropterin + 4-Aminobenzoate <=> Dihydropteroate + H2O (R03066, EC 2.5.1.15). Catalysed by dihydropteroate synthase: folP (Geob_3422).
Step 10: From the product of step 8: 6-Hydroxymethyl-7,8-dihydropterin diphosphate => Dihydropteroate. 6-Hydroxymethyl-7,8-dihydropterin diphosphate + 4-Aminobenzoate <=> Diphosphate + Dihydropteroate (R03067, EC 2.5.1.15). Catalysed by dihydropteroate synthase: folP.
Step 11: Dihydropteroate => Dihydrofolate. ATP + Dihydropteroate + L-Glutamate <=> ADP + Orthophosphate + Dihydrofolate (R02237, EC 6.3.2.12, 6.3.2.17). Catalysed by dihydrofolate synthase / folylpolyglutamate synthase: folC (Geob_1868).
Step 12: Dihydrofolate <=> Tetrahydrofolate. Tetrahydrofolate + NAD+ <=> Dihydrofolate + NADH + H+ (R00936, EC 1.5.1.3). Catalysed by dihydrofolate reductase: folA (Geob_1750). Alternatively: Tetrahydrofolate + NADP+ <=> Dihydrofolate + NADPH + H+ (R00939, EC 1.5.1.3). Catalysed by dihydrofolate reductase: folA.

Reaction sequence 2 (genes listed for only part of it):
Step 1: GTP => Formamidopyrimidine nucleoside triphosphate. Reaction R00428 (folE), as in step 1 of reaction sequence 1.
Step 2: Formamidopyrimidine nucleoside triphosphate => 2,5-Diaminopyrimidine nucleoside triphosphate. Reaction R05046 (folE), as in step 2 of reaction sequence 1.
Step 3: 2,5-Diaminopyrimidine nucleoside triphosphate => 2,5-Diamino-6-(5'-triphosphoryl-3',4'-trihydroxy-2'-oxopentyl)-amino-4-oxopyrimidine. Reaction R05048 (folE), as in step 3 of reaction sequence 1.
Step 4: 2,5-Diamino-6-(5'-triphosphoryl-3',4'-trihydroxy-2'-oxopentyl)-amino-4-oxopyrimidine => 7,8-Dihydroneopterin 3'-triphosphate. Reaction R04639 (folE), as in step 4 of reaction sequence 1.
Step 5: 7,8-Dihydroneopterin 3'-triphosphate => 6-Carboxy-5,6,7,8-tetrahydropterin. 7,8-Dihydroneopterin 3'-triphosphate + H2O <=> 6-Carboxy-5,6,7,8-tetrahydropterin + Acetaldehyde + Triphosphate (R09959, EC 4.1.2.50). Catalysed by 6-pyruvoyltetrahydropterin/6-carboxytetrahydropterin synthase: queD (Geob_2832).
Step 6: 6-Carboxy-5,6,7,8-tetrahydropterin => 7-Carboxy-7-carbaguanine. 6-Carboxy-5,6,7,8-tetrahydropterin <=> 7-Carboxy-7-carbaguanine + Ammonia (R10002, EC 4.3.99.3). Catalysed by 7-carboxy-7-deazaguanine synthase: queE (Geob_2831).
Step 7: 7-Carboxy-7-carbaguanine => 7-Cyano-7-carbaguanine. 2 ATP + Ammonia + 7-Carboxy-7-carbaguanine <=> 2 AMP + 2 Diphosphate + 7-Cyano-7-carbaguanine (R09978, EC 6.3.4.20). Catalysed by 7-cyano-7-deazaguanine synthase: queC (Geob_0700), Geob_2717.
Step 8: 7-Cyano-7-carbaguanine => 7-Aminomethyl-7-carbaguanine. Reaction R07605. No gene is listed for this step.

Reaction sequence 3 (genes listed for only part of it):
Step 1: GTP => (8S)-3',8-Cyclo-7,8-dihydroguanosine 5'-triphosphate. GTP + S-Adenosyl-L-methionine + Reduced acceptor <=> (8S)-3',8-Cyclo-7,8-dihydroguanosine 5'-triphosphate + 5'-Deoxyadenosine + L-Methionine + Acceptor (R09394, EC 4.1.99.22). Catalysed by GTP 3',8-cyclase: moaA (Geob_1630).
Step 2: (8S)-3',8-Cyclo-7,8-dihydroguanosine 5'-triphosphate => Precursor Z. (8S)-3',8-Cyclo-7,8-dihydroguanosine 5'-triphosphate + H2O <=> Precursor Z + Diphosphate (R11372, EC 4.6.1.17). Catalysed by cyclic pyranopterin monophosphate synthase: moaC (Geob_1626).
Step 3: Precursor Z => Molybdopterin. Reaction R09395. No gene is listed for this step.
Step 4: Molybdopterin => Adenylated molybdopterin. ATP + Molybdopterin <=> Diphosphate + Adenylated molybdopterin (R09726, EC 2.7.7.75). Catalysed by molybdopterin adenylyltransferase: moaB (Geob_3732).
Step 5: Adenylated molybdopterin => Molybdoenzyme molybdenum cofactor. Adenylated molybdopterin + Molybdate <=> Molybdoenzyme molybdenum cofactor + AMP + H2O (R09735, EC 2.10.1.1). Catalysed by molybdopterin molybdotransferase: moeA (Geob_1627).

Further reactions:
- GTP => 2,5-Diamino-6-(5-phospho-D-ribosylamino)pyrimidin-4(3H)-one. GTP + 4 H2O <=> Formate + 2,5-Diamino-6-(5-phospho-D-ribosylamino)pyrimidin-4(3H)-one + 2 Orthophosphate (R00425, EC 3.5.4.25). Catalysed by 3,4-dihydroxy 2-butanone 4-phosphate synthase / GTP cyclohydrolase II: ribA (Geob_2677).
- 7,8-Dihydroneopterin 3'-triphosphate => 6-Pyruvoyltetrahydropterin. 7,8-Dihydroneopterin 3'-triphosphate <=> 6-Pyruvoyltetrahydropterin + Triphosphate (R04286, EC 4.2.3.12). Catalysed by 6-pyruvoyltetrahydropterin/6-carboxytetrahydropterin synthase: queD.
- 4-(beta-D-Ribofuranosyl)aniline 5'-phosphate + 6-Hydroxymethyl-7,8-dihydropterin diphosphate => N-[(7,8-Dihydropterin-6-yl)methyl]-4-(beta-D-ribofuranosyl)aniline 5'-phosphate. 6-Hydroxymethyl-7,8-dihydropterin diphosphate + 4-(beta-D-Ribofuranosyl)aniline 5'-phosphate <=> N-[(7,8-Dihydropterin-6-yl)methyl]-4-(beta-D-ribofuranosyl)aniline 5'-phosphate + Diphosphate (R10339, EC 2.5.1.105). Catalysed by 7,8-dihydropterin-6-yl-methyl-4-(beta-D-ribofuranosyl)aminobenzene 5'-phosphate synthase: Geob_0481.
- Dihydrofolate <=> Folate. Dihydrofolate + NAD+ <=> Folate + NADH + H+ (R02235, EC 1.5.1.3). Catalysed by dihydrofolate reductase: folA.
- Folate => Tetrahydrofolate. Tetrahydrofolate + 2 NAD+ <=> Folate + 2 NADH + 2 H+ (R00937, EC 1.5.1.3). Catalysed by dihydrofolate reductase: folA.
- Tetrahydrofolate <=> THF-L-glutamate. ATP + Tetrahydrofolate + L-Glutamate <=> ADP + Orthophosphate + THF-L-glutamate (R00942, EC 6.3.2.17). Catalysed by dihydrofolate synthase / folylpolyglutamate synthase: folC.
- Folate => Tetrahydrofolate. Tetrahydrofolate + 2 NADP+ <=> Folate + 2 NADPH + 2 H+ (R00940, EC 1.5.1.3). Catalysed by dihydrofolate reductase: folA.
- Dihydrofolate <=> Folate. Dihydrofolate + NADP+ <=> Folate + NADPH + H+ (R02236, EC 1.5.1.3). Catalysed by dihydrofolate reductase: folA.
- 7,8-Dihydrobiopterin => Tetrahydrobiopterin. Tetrahydrobiopterin + NADP+ <=> 7,8-Dihydrobiopterin + NADPH + H+ (R11765, EC 1.5.1.3). Catalysed by dihydrofolate reductase: folA.
- Molybdoenzyme molybdenum cofactor => Guanylyl molybdenum cofactor. Molybdoenzyme molybdenum cofactor + GTP <=> Guanylyl molybdenum cofactor + Diphosphate (R11581, EC 2.7.7.77). Catalysed by molybdenum cofactor guanylyltransferase: mobA-4 (Geob_0150), mobA-3 (Geob_1333), mobA-1 (Geob_1637), mobA-2 (Geob_1647).
- Molybdoenzyme molybdenum cofactor => Cytidylyl molybdenum cofactor. Molybdoenzyme molybdenum cofactor + CTP <=> Cytidylyl molybdenum cofactor + Diphosphate (R11582, EC 2.7.7.76). Catalysed by molybdenum cofactor cytidylyltransferase: Geob_0102.
- Chorismate => 4-Amino-4-deoxychorismate. Chorismate + L-Glutamine <=> 4-Amino-4-deoxychorismate + L-Glutamate (R01716, EC 2.6.1.85). Catalysed by para-aminobenzoate synthetase / 4-amino-4-deoxychorismate lyase: Geob_1294.
- 4-Amino-4-deoxychorismate => 4-Aminobenzoate. 4-Amino-4-deoxychorismate <=> 4-Aminobenzoate + Pyruvate (R05553, EC 4.1.3.38). Catalysed by para-aminobenzoate synthetase / 4-amino-4-deoxychorismate lyase: Geob_1294.
- THF-polyglutamate <=> THF-polyglutamate. ATP + THF-polyglutamate(n) + L-Glutamate <=> ADP + Orthophosphate + THF-polyglutamate(n+1) (R04241, EC 6.3.2.17). Catalysed by dihydrofolate synthase / folylpolyglutamate synthase: folC.

This pathway is Folate biosynthesis - Geotalea daltonii.
KEGG pathway geo00790
Class: Metabolism > Metabolism of cofactors and vitamins
